Organism: Quercus lobata
Source: MapMan bin assignment (PLAZA 5.0)

Genes assigned to this bin (1):
- LOC115953595 (histone-lysine N-methyltransferase ATXR3-like protein)

MapMan bin: Protein translocation > chloroplast > inner envelope TIC translocation system > TIC-20 complex > component Tic56
Identifier: 23.1.3.1.4
Parent bin: Protein translocation > chloroplast > inner envelope TIC translocation system > TIC-20 complex
